Organism: Acinetobacter vivianii. Proteins placed by automatic annotation (unreviewed entries).

Member: tRNA (guanine(46)-N(7))-methyltransferase (EC 2.1.1.33). Genes: trmB (F892_02125, N9Q7G5)
  guanosine(46) in tRNA + S-adenosyl-L-methionine = N(7)-methylguanosine(46) in tRNA + S-adenosyl-L-homocysteine [RHEA:42708]

Pathway: N(7)-methylguanine-tRNA biosynthesis (trna modification) in Acinetobacter vivianii.
